umbelliferone biosynthesis

Organism: Kalanchoe laxiflora
Source: KlaxifloraCyc enzyme list, placed on PMN pathways by enzyme name (computationally predicted pathway/genome database)

Identifier: PWY-6982
Pathway class: Coumarins Biosynthesis
Linked pathways: 4-coumarate -> phenylpropanoid biosynthesis, initial reactions
Evidence in the reference record: computational

Summary (from the reference record of this pathway):
Umbelliferone is a coumarin found in all higher plants and an important intermediate in the synthesis of more complex derivatives, such as poly-hydroxylated/methoxylated/prenylated coumarins, furanocoumarins and pyranocoumarins. Early tracer experiments performed with Anthoxanthum nitens (vanilla grass) and Melilotus officinalis [PMID 13805037] and with Lavandula angustifolia (lavender) [PMID 13873722] showed that cinnamate is incorporated into coumarin and 7-hydroxycoumarins and that para-hydroxylation was a prerequisite for ortho-hydroxylation. These observations lead to proposing that umbelliferone is formed after the ortho-hydroxylation of 4-coumarate that leads to synthesis of 2,4-dihydroxycinnamate, and that the latter is subsequently transformed into umbelliferone by the spontaneous closure of the lactone ring, which occurs under acidic or neutral conditions (reviewed in ). 4-coumaroyl 2'-hydroxylase, a 2-oxoglutarate-dependent dioxygenase enzyme that catalyzes this hydroxylation, was identified much later from the common rue, Ruta graveolens [PMID 22168819]. The purified enzyme could not accept 4-coumarate, but catalyzed the hydroxylation of the activated form 4-coumaroyl-CoA, producing 2,4-dihydroxycinnamate which undergoes spontaneous lactonization to form umbelliferone. The same enzyme can also hydroxylate 6'-hydroxyferuloyl-CoA, forming 6'-hydroxyferuloyl-CoA that lactonizes spontaneously to form scopoletin [PMID 22168819] (see scopoletin biosynthesis). and

Steps:
1. 4-coumarate + coenzyme A + ATP => (E)-4-coumaroyl-CoA + AMP + diphosphate (EC 6.2.1.12; 4-COUMARATE--COA-LIGASE-RXN)
   enzyme: 4-coumarate--CoA ligase, encoded by Kalax.0947s0016, Kalax.0175s0024, Kalax.0172s0013, Kalax.0027s0124, Kalax.0004s0223, Kalax.0177s0043, Kalax.0165s0042, Kalax.0034s0148, Kalax.0202s0013, Kalax.0333s0054, Kalax.0825s0001, Kalax.0833s0008
2. (E)-4-coumaroyl-CoA + 2-oxoglutarate + dioxygen => 2,4-dihydroxycinnamoyl-CoA + succinate + CO2 (EC 1.14.11; RXN-12963)
   enzyme: 4-coumaroyl 2-hydroxylase, encoded by Kalax.0216s0068, Kalax.1222s0002, Kalax.0057s0006, Kalax.1727s0003
3. 2,4-dihydroxycinnamoyl-CoA => umbelliferone + coenzyme A (RXN-12965; spontaneous)

Genes (16): Kalax.0947s0016, Kalax.0175s0024, Kalax.0172s0013, Kalax.0027s0124, Kalax.0004s0223, Kalax.0177s0043, Kalax.0165s0042, Kalax.0034s0148, Kalax.0202s0013, Kalax.0333s0054, Kalax.0825s0001, Kalax.0833s0008, Kalax.0216s0068, Kalax.1222s0002, Kalax.0057s0006, Kalax.1727s0003
